Prostaglandin biosynthesis in Ailuropoda melanoleuca

Class: Lipid metabolism. Proteins placed by automatic annotation (unreviewed entries).

Member: prostaglandin-E synthase (EC 5.3.99.3). Genes: ATP5F1B (G1LBW8)
  prostaglandin H2 = prostaglandin E2 [RHEA:12893]
Member: prostaglandin-E synthase (EC 5.3.99.3). Genes: PTGES2 (G1M9P2)
  prostaglandin H2 = prostaglandin E2 [RHEA:12893]
  prostaglandin H2 = (12S)-hydroxy-(5Z,8E,10E)-heptadecatrienoate + malonaldehyde [RHEA:48644]
Member: prostaglandin-endoperoxide synthase (EC 1.14.99.1). Genes: PTGS2 (G1MAL9)
  (5Z,8Z,11Z,14Z)-eicosatetraenoate + AH2 + 2 O2 = prostaglandin H2 + A + H2O [RHEA:23728]
  (9Z,12Z)-octadecadienoate + AH2 + O2 = (13S)-hydroxy-(9Z,11E)-octadecadienoate + A + H2O [RHEA:75451]
  (9Z,12Z)-octadecadienoate + AH2 + O2 = (13R)-hydroxy-(9Z,11E)-octadecadienoate + A + H2O [RHEA:75455]
  (9Z,12Z)-octadecadienoate + AH2 + O2 = (9R)-hydroxy-(10E,12Z)-octadecadienoate + A + H2O [RHEA:75447]
  (9Z,12Z)-octadecadienoate + AH2 + O2 = (9S)-hydroxy-(10E,12Z)-octadecadienoate + A + H2O [RHEA:75459]
  prostaglandin G2 + AH2 = prostaglandin H2 + A + H2O [RHEA:42600]
  (5Z,8Z,11Z,14Z)-eicosatetraenoate + 2 O2 = prostaglandin G2 [RHEA:42596]
  (9Z,12Z)-octadecadienoate + AH2 + O2 = 9-hydroxy-(10E,12Z)-octadecadienoate + A + H2O [RHEA:50864]
  (5S)-hydroxy-(6E,8Z,11Z,14Z)-eicosatetraenoate + AH2 + O2 = (5S,11R)-dihydroxy-(6E,8Z,12E,14Z)-eicosatetraenoate + A + H2O [RHEA:48804]
  (5Z,8Z,11Z,14Z,17Z)-eicosapentaenoate + AH2 + O2 = (15S)-hydroxy-(5Z,8Z,11Z,13E,17Z)-eicosapentaenoate + A + H2O [RHEA:50196]
  prostaglandin G3 + AH2 = prostaglandin H3 + A + H2O [RHEA:50448]
  2-(5Z,8Z,11Z,14Z)-eicosatetraenoyl-sn-glycero-3-phosphocholine + AH2 + O2 = 2-[(15S)-hydroxy-(5Z,8Z,11Z,13E)-eicosatetraenoyl]-sn-glycero-3-phosphocholine + A + H2O [RHEA:53684]
  (5Z,8Z,11Z,14Z)-eicosatetraenoate + O2 = 11R-hydroperoxy-(5Z,8Z,12E,14Z)-eicosatetraenoate [RHEA:42280]
  (8Z,11Z,14Z)-eicosatrienoate + 2 O2 = prostaglandin G1 [RHEA:50424]
  (9Z,12Z)-octadecadienoate + AH2 + O2 = 13-hydroxy-(9Z,11E)-octadecadienoate + A + H2O [RHEA:50860]
  2-(5Z,8Z,11Z,14Z)-eicosatetraenoyl-sn-glycero-3-phosphocholine + AH2 + O2 = 2-[(15R)-hydroxy-(5Z,8Z,11Z,13E)-eicosatetraenoyl]-sn-glycero-3-phosphocholine + A + H2O [RHEA:53680]
  (5Z,8Z,11Z,14Z)-eicosatetraenoate + O2 = (15R)-hydroperoxy-(5Z,8Z,11Z,13E)-eicosatetraenoate [RHEA:42284]
  (5Z,8Z,11Z,14Z,17Z)-eicosapentaenoate + 2 O2 = prostaglandin G3 [RHEA:50444]
  (4Z,7Z,10Z,13Z,16Z,19Z)-docosahexaenoate + AH2 + O2 = 13-hydroxy-(4Z,7Z,10Z,14E,16Z,19Z)-docosahexaenoate + A + H2O [RHEA:48820]
  2-(5Z,8Z,11Z,14Z)-eicosatetraenoyl-sn-glycero-3-phosphocholine + 2 O2 = 2-(prostaglandin G2)-sn-glycero-3-phosphocholine [RHEA:54212]
  (5S)-hydroxy-(6E,8Z,11Z,14Z)-eicosatetraenoate + AH2 + O2 = (5S,15S)-dihydroxy-(6E,8Z,11Z,13E)-eicosatetraenoate + A + H2O [RHEA:48808]
  (5Z,8Z,11Z,14Z,17Z)-eicosapentaenoate + AH2 + O2 = (11R)-hydroxy-(5Z,8Z,12E,14Z,17Z)-eicosapentaenoate + A + H2O [RHEA:50848]
  2-(5Z,8Z,11Z,14Z)-eicosatetraenoyl-sn-glycero-3-phosphoethanolamine + 2 O2 = 2-(prostaglandin G2)-sn-glycero-3-phosphoethanolamine [RHEA:54204]
  (5Z,8Z,11Z,14Z,17Z)-eicosapentaenoate + AH2 + O2 = (18S)-hydroxy-(5Z,8Z,11Z,14Z,16E)-eicosapentaenoate + A + H2O [RHEA:50200]
  (4Z,7Z,10Z,13Z,16Z,19Z)-docosahexaenoate + AH2 + O2 = 17R-hydroxy-(4Z,7Z,10Z,13Z,15E,19Z)-docosahexaenoate + A + H2O [RHEA:48816]
  2-glyceryl-prostaglandin G2 + AH2 = 2-glyceryl-prostaglandin H2 + A + H2O [RHEA:45292]
  2-(5Z,8Z,11Z,14Z-eicosatetraenoyl)-glycerol + 2 O2 = 2-glyceryl-prostaglandin G2 [RHEA:45288]
  (5Z,8Z,11Z,14Z,17Z)-eicosapentaenoate + AH2 + O2 = (18R)-hydroxy-(5Z,8Z,11Z,14Z,16E)-eicosapentaenoate + A + H2O [RHEA:48836]
  (7Z,10Z,13Z,16Z,19Z)-docosapentaenoate + AH2 + O2 = 13R-hydroxy-(7Z,10Z,14E,16Z,19Z)-docosapentaenoate + A + H2O [RHEA:48852]
  (5Z,8Z,11Z,14Z,17Z)-eicosapentaenoate + AH2 + O2 = (15R)-hydroxy-(5Z,8Z,11Z,13E,17Z)-eicosapentaenoate + A + H2O [RHEA:48840]
  prostaglandin G1 + AH2 = prostaglandin H1 + A + H2O [RHEA:50432]
  (15S)-hydroperoxy-(5Z,8Z,11Z,13E)-eicosatetraenoate + AH2 = (15S)-hydroxy-(5Z,8Z,11Z,13E)-eicosatetraenoate + A + H2O [RHEA:48856]
  2-(5Z,8Z,11Z,14Z)-eicosatetraenoyl-sn-glycero-3-phosphocholine + AH2 + O2 = 2-[(11R)-hydroxy-(5Z,8Z,12E,14Z)-eicosatetraenoyl]-sn-glycero-3-phosphocholine + A + H2O [RHEA:53676]
  (5Z,8Z,11Z,14Z)-eicosatetraenoate + AH2 + O2 = (15R)-hydroxy-(5Z,8Z,11Z,13E)-eicosatetraenoate + A + H2O [RHEA:50856]
  2-(prostaglandin G2)-sn-glycero-3-phosphoethanolamine + AH2 = 2-(prostaglandin H2)-sn-glycero-3-phosphoethanolamine + A + H2O [RHEA:54208]
  2-(prostaglandin G2)-sn-glycero-3-phosphocholine + AH2 = 2-(prostaglandin H2)-sn-glycero-3-phosphocholine + A + H2O [RHEA:54216]
  (5S)-hydroxy-(6E,8Z,11Z,14Z)-eicosatetraenoate + AH2 + O2 = (5S,15R)-dihydroxy-(6E,8Z,11Z,13E)-eicosatetraenoate + A + H2O [RHEA:48812]
  (5Z,8Z,11Z,14Z)-eicosatetraenoate + AH2 + O2 = (11R)-hydroxy-(5Z,8Z,12E,14Z)-eicosatetraenoate + A + H2O [RHEA:50852]
Member: prostaglandin-endoperoxide synthase (EC 1.14.99.1). Genes: PTGS1 (G1L1M8)
  (9Z,12Z)-octadecadienoate + AH2 + O2 = (9R)-hydroxy-(10E,12Z)-octadecadienoate + A + H2O [RHEA:75447]
  (5Z,8Z,11Z,14Z)-eicosatetraenoate + AH2 + 2 O2 = prostaglandin H2 + A + H2O [RHEA:23728]
  (9Z,12Z)-octadecadienoate + AH2 + O2 = (9S)-hydroxy-(10E,12Z)-octadecadienoate + A + H2O [RHEA:75459]
  (9Z,12Z)-octadecadienoate + AH2 + O2 = (13S)-hydroxy-(9Z,11E)-octadecadienoate + A + H2O [RHEA:75451]
  (9Z,12Z)-octadecadienoate + AH2 + O2 = (13R)-hydroxy-(9Z,11E)-octadecadienoate + A + H2O [RHEA:75455]
  (5Z,8Z,11Z,14Z)-eicosatetraenoate + 2 O2 = prostaglandin G2 [RHEA:42596]
  prostaglandin G2 + AH2 = prostaglandin H2 + A + H2O [RHEA:42600]
Member: prostaglandin-endoperoxide synthase (EC 1.14.99.1). Genes: PTGS1 (A0A7N5K2X7)
  (9Z,12Z)-octadecadienoate + AH2 + O2 = (9R)-hydroxy-(10E,12Z)-octadecadienoate + A + H2O [RHEA:75447]
  (9Z,12Z)-octadecadienoate + AH2 + O2 = (13S)-hydroxy-(9Z,11E)-octadecadienoate + A + H2O [RHEA:75451]
  (9Z,12Z)-octadecadienoate + AH2 + O2 = (13R)-hydroxy-(9Z,11E)-octadecadienoate + A + H2O [RHEA:75455]
  (9Z,12Z)-octadecadienoate + AH2 + O2 = (9S)-hydroxy-(10E,12Z)-octadecadienoate + A + H2O [RHEA:75459]
  (5Z,8Z,11Z,14Z)-eicosatetraenoate + AH2 + 2 O2 = prostaglandin H2 + A + H2O [RHEA:23728]
  (5Z,8Z,11Z,14Z)-eicosatetraenoate + 2 O2 = prostaglandin G2 [RHEA:42596]
  prostaglandin G2 + AH2 = prostaglandin H2 + A + H2O [RHEA:42600]
Member: prostaglandin-endoperoxide synthase (EC 1.14.99.1). Genes: PTGS2 (A0A7N5KQV9)
  (9Z,12Z)-octadecadienoate + AH2 + O2 = (13S)-hydroxy-(9Z,11E)-octadecadienoate + A + H2O [RHEA:75451]
  (9Z,12Z)-octadecadienoate + AH2 + O2 = (13R)-hydroxy-(9Z,11E)-octadecadienoate + A + H2O [RHEA:75455]
  (9Z,12Z)-octadecadienoate + AH2 + O2 = (9S)-hydroxy-(10E,12Z)-octadecadienoate + A + H2O [RHEA:75459]
  (9Z,12Z)-octadecadienoate + AH2 + O2 = (9R)-hydroxy-(10E,12Z)-octadecadienoate + A + H2O [RHEA:75447]
  (5Z,8Z,11Z,14Z)-eicosatetraenoate + AH2 + 2 O2 = prostaglandin H2 + A + H2O [RHEA:23728]
  prostaglandin G2 + AH2 = prostaglandin H2 + A + H2O [RHEA:42600]
  (5Z,8Z,11Z,14Z)-eicosatetraenoate + 2 O2 = prostaglandin G2 [RHEA:42596]
  (4Z,7Z,10Z,13Z,16Z,19Z)-docosahexaenoate + AH2 + O2 = 13-hydroxy-(4Z,7Z,10Z,14E,16Z,19Z)-docosahexaenoate + A + H2O [RHEA:48820]
  (5Z,8Z,11Z,14Z)-eicosatetraenoate + O2 = (15R)-hydroperoxy-(5Z,8Z,11Z,13E)-eicosatetraenoate [RHEA:42284]
  (5Z,8Z,11Z,14Z,17Z)-eicosapentaenoate + 2 O2 = prostaglandin G3 [RHEA:50444]
  (15S)-hydroperoxy-(5Z,8Z,11Z,13E)-eicosatetraenoate + AH2 = (15S)-hydroxy-(5Z,8Z,11Z,13E)-eicosatetraenoate + A + H2O [RHEA:48856]
  (5Z,8Z,11Z,14Z,17Z)-eicosapentaenoate + AH2 + O2 = (11R)-hydroxy-(5Z,8Z,12E,14Z,17Z)-eicosapentaenoate + A + H2O [RHEA:50848]
  2-(5Z,8Z,11Z,14Z)-eicosatetraenoyl-sn-glycero-3-phosphoethanolamine + 2 O2 = 2-(prostaglandin G2)-sn-glycero-3-phosphoethanolamine [RHEA:54204]
  2-(prostaglandin G2)-sn-glycero-3-phosphoethanolamine + AH2 = 2-(prostaglandin H2)-sn-glycero-3-phosphoethanolamine + A + H2O [RHEA:54208]
  2-(prostaglandin G2)-sn-glycero-3-phosphocholine + AH2 = 2-(prostaglandin H2)-sn-glycero-3-phosphocholine + A + H2O [RHEA:54216]
  (5Z,8Z,11Z,14Z)-eicosatetraenoate + AH2 + O2 = (15R)-hydroxy-(5Z,8Z,11Z,13E)-eicosatetraenoate + A + H2O [RHEA:50856]
  (5S)-hydroxy-(6E,8Z,11Z,14Z)-eicosatetraenoate + AH2 + O2 = (5S,15R)-dihydroxy-(6E,8Z,11Z,13E)-eicosatetraenoate + A + H2O [RHEA:48812]
  (5Z,8Z,11Z,14Z)-eicosatetraenoate + AH2 + O2 = (11R)-hydroxy-(5Z,8Z,12E,14Z)-eicosatetraenoate + A + H2O [RHEA:50852]
  2-glyceryl-prostaglandin G2 + AH2 = 2-glyceryl-prostaglandin H2 + A + H2O [RHEA:45292]
  (5Z,8Z,11Z,14Z)-eicosatetraenoate + O2 = 11R-hydroperoxy-(5Z,8Z,12E,14Z)-eicosatetraenoate [RHEA:42280]
  prostaglandin G3 + AH2 = prostaglandin H3 + A + H2O [RHEA:50448]
  2-(5Z,8Z,11Z,14Z)-eicosatetraenoyl-sn-glycero-3-phosphocholine + AH2 + O2 = 2-[(15S)-hydroxy-(5Z,8Z,11Z,13E)-eicosatetraenoyl]-sn-glycero-3-phosphocholine + A + H2O [RHEA:53684]
  (9Z,12Z)-octadecadienoate + AH2 + O2 = 9-hydroxy-(10E,12Z)-octadecadienoate + A + H2O [RHEA:50864]
  (8Z,11Z,14Z)-eicosatrienoate + 2 O2 = prostaglandin G1 [RHEA:50424]
  2-(5Z,8Z,11Z,14Z)-eicosatetraenoyl-sn-glycero-3-phosphocholine + AH2 + O2 = 2-[(15R)-hydroxy-(5Z,8Z,11Z,13E)-eicosatetraenoyl]-sn-glycero-3-phosphocholine + A + H2O [RHEA:53680]
  2-(5Z,8Z,11Z,14Z-eicosatetraenoyl)-glycerol + 2 O2 = 2-glyceryl-prostaglandin G2 [RHEA:45288]
  2-(5Z,8Z,11Z,14Z)-eicosatetraenoyl-sn-glycero-3-phosphocholine + 2 O2 = 2-(prostaglandin G2)-sn-glycero-3-phosphocholine [RHEA:54212]
  (4Z,7Z,10Z,13Z,16Z,19Z)-docosahexaenoate + AH2 + O2 = 17R-hydroxy-(4Z,7Z,10Z,13Z,15E,19Z)-docosahexaenoate + A + H2O [RHEA:48816]
  2-(5Z,8Z,11Z,14Z)-eicosatetraenoyl-sn-glycero-3-phosphocholine + AH2 + O2 = 2-[(11R)-hydroxy-(5Z,8Z,12E,14Z)-eicosatetraenoyl]-sn-glycero-3-phosphocholine + A + H2O [RHEA:53676]
  (5Z,8Z,11Z,14Z,17Z)-eicosapentaenoate + AH2 + O2 = (18S)-hydroxy-(5Z,8Z,11Z,14Z,16E)-eicosapentaenoate + A + H2O [RHEA:50200]
  (5S)-hydroxy-(6E,8Z,11Z,14Z)-eicosatetraenoate + AH2 + O2 = (5S,11R)-dihydroxy-(6E,8Z,12E,14Z)-eicosatetraenoate + A + H2O [RHEA:48804]
  (5Z,8Z,11Z,14Z,17Z)-eicosapentaenoate + AH2 + O2 = (15S)-hydroxy-(5Z,8Z,11Z,13E,17Z)-eicosapentaenoate + A + H2O [RHEA:50196]
  (5S)-hydroxy-(6E,8Z,11Z,14Z)-eicosatetraenoate + AH2 + O2 = (5S,15S)-dihydroxy-(6E,8Z,11Z,13E)-eicosatetraenoate + A + H2O [RHEA:48808]
  (5Z,8Z,11Z,14Z,17Z)-eicosapentaenoate + AH2 + O2 = (18R)-hydroxy-(5Z,8Z,11Z,14Z,16E)-eicosapentaenoate + A + H2O [RHEA:48836]
  (7Z,10Z,13Z,16Z,19Z)-docosapentaenoate + AH2 + O2 = 13R-hydroxy-(7Z,10Z,14E,16Z,19Z)-docosapentaenoate + A + H2O [RHEA:48852]
  (5Z,8Z,11Z,14Z,17Z)-eicosapentaenoate + AH2 + O2 = (15R)-hydroxy-(5Z,8Z,11Z,13E,17Z)-eicosapentaenoate + A + H2O [RHEA:48840]
  prostaglandin G1 + AH2 = prostaglandin H1 + A + H2O [RHEA:50432]
  (9Z,12Z)-octadecadienoate + AH2 + O2 = 13-hydroxy-(9Z,11E)-octadecadienoate + A + H2O [RHEA:50860]
